Sphingolipid metabolism in Ameiurus melas

Class: Lipid metabolism. Proteins placed by automatic annotation (unreviewed entries).

Member: sphingomyelin phosphodiesterase (EC 3.1.4.12). Genes: AMELA_G00011080 (A0A7J6BGL5)
  a sphingomyelin + H2O = phosphocholine + an N-acylsphing-4-enine + H(+) [RHEA:19253]
  an N-(acyl)-sphingosylphosphocholine + H2O = an N-acyl-sphingoid base + phosphocholine + H(+) [RHEA:45300]
  1-O-octadecyl-sn-glycero-3-phosphocholine + H2O = 1-O-octadecyl-sn-glycerol + phosphocholine + H(+) [RHEA:39923]
  a sphingosylphosphocholine + H2O = a sphingoid base + phosphocholine + H(+) [RHEA:45296]
  1-hexadecanoyl-sn-glycero-3-phosphocholine + H2O = 1-hexadecanoyl-sn-glycerol + phosphocholine + H(+) [RHEA:41119]
  N-(hexadecanoyl)-sphing-4-enine-1-phosphocholine + H2O = N-hexadecanoylsphing-4-enine + phosphocholine + H(+) [RHEA:45644]
  N-(15Z-tetracosenoyl)sphing-4-enine-1-phosphocholine + H2O = N-(15Z-tetracosenoyl)-sphing-4-enine + phosphocholine + H(+) [RHEA:45320]
  N-(tetracosanoyl)-sphing-4-enine-1-phosphocholine + H2O = N-tetracosanoyl-sphing-4-enine + phosphocholine + H(+) [RHEA:45324]
Member: sphingomyelin phosphodiesterase (EC 3.1.4.12). Genes: AMELA_G00227070 (A0A7J6A092)
  a sphingomyelin + H2O = phosphocholine + an N-acylsphing-4-enine + H(+) [RHEA:19253]
  N-(hexadecanoyl)-sphing-4-enine-1-phosphocholine + H2O = N-hexadecanoylsphing-4-enine + phosphocholine + H(+) [RHEA:45644]
Member: ceramidase (EC 3.5.1.23). Genes: AMELA_G00271470 (A0A7J5ZKU5), AMELA_G00265090 (A0A7J5ZQ74), AMELA_G00150210 (A0A7J6AKD2), AMELA_G00064880 (A0A7J6B4F9)
  an N-acylsphing-4-enine + H2O = sphing-4-enine + a fatty acid [RHEA:20856]
  N-(9Z-octadecenoyl)-sphing-4-enine + H2O = sphing-4-enine + (9Z)-octadecenoate [RHEA:41299]
  an N-acylsphinganine + H2O = sphinganine + a fatty acid [RHEA:33551]
Member. Genes: AMELA_G00215170 (A0A7J6A0P2), AMELA_G00171120 (A0A7J6AC28), AMELA_G00135390 (A0A7J6AJE1), AMELA_G00136940 (A0A7J6AJW6), AMELA_G00136190 (A0A7J6AK94), AMELA_G00091320 (A0A7J6AWM4), AMELA_G00071190 (A0A7J6AXU4), AMELA_G00007710 (A0A7J6BFX6)
  sphinganine + octadecanoyl-CoA = N-(octadecanoyl)-sphinganine + CoA + H(+) [RHEA:36547]
Member. Genes: AMELA_G00154750 (A0A7J6AL04)
  N-(9Z-octadecenoyl)-sphing-4-enine + UDP-alpha-D-xylose = beta-D-xylosyl-(1<->1')-N-(9Z-octadecenoyl)-sphing-4-enine + UDP + H(+) [RHEA:70247]
  UDP-alpha-D-xylose + an N-acylsphing-4-enine = a beta-D-xylosyl-(1<->1')-N-acylsphing-4-enine + UDP + H(+) [RHEA:70243]
Other members. Genes: AMELA_G00218730 (A0A7J6A1K4), AMELA_G00125150 (A0A7J6AN00)
